# Aminoacyl-tRNA biosynthesis - Dialister sp. UW_FK_DIAL1_1
KEGG pathway diu00970
Organism: Dialister sp. UW_FK_DIAL1_1 (Prokaryotes > Bacteria > other Bacillota > Dialister)
The steps and any description are KEGG's general ones. This genome's genes are matched to them by orthology.
Only part of this genome's gene assignments is listed here.
Class: Genetic Information Processing > Translation

Reactions
  L-Arginine => L-Arginyl-tRNA(Arg). ATP + L-Arginine + tRNA(Arg) <=> AMP + Diphosphate + L-Arginyl-tRNA(Arg) (R03646, EC 6.1.1.19). Catalysed by arginyl-tRNA synthetase: argS (ACFWUL_11175).
  L-Asparaginyl-tRNA(Asn) => L-Aspartyl-tRNA(Asn). L-Asparaginyl-tRNA(Asn) + L-Glutamate + Orthophosphate + ADP <=> L-Aspartyl-tRNA(Asn) + L-Glutamine + ATP + H2O (R04212, EC 6.3.5.6). Catalysed by aspartyl-tRNA(Asn)/glutamyl-tRNA(Gln) amidotransferase subunit B: gatB (ACFWUL_05150); aspartyl-tRNA(Asn)/glutamyl-tRNA(Gln) amidotransferase subunit C: gatC (ACFWUL_05140).
  L-Cysteine => L-Cysteinyl-tRNA(Cys). ATP + L-Cysteine + tRNA(Cys) <=> AMP + Diphosphate + L-Cysteinyl-tRNA(Cys) (R03650, EC 6.1.1.16). Catalysed by cysteinyl-tRNA synthetase: cysS (ACFWUL_07200).
  L-Glutamine => Glutaminyl-tRNA. ATP + L-Glutamine + tRNA(Gln) <=> AMP + Diphosphate + Glutaminyl-tRNA (R03652, EC 6.1.1.18). Catalysed by glutaminyl-tRNA synthetase: glnS (ACFWUL_06475).
  Glutaminyl-tRNA => L-Glutamyl-tRNA(Gln). Glutaminyl-tRNA + L-Glutamate + Orthophosphate + ADP <=> L-Glutamyl-tRNA(Gln) + L-Glutamine + ATP + H2O (R03905, EC 6.3.5.7). Catalysed by aspartyl-tRNA(Asn)/glutamyl-tRNA(Gln) amidotransferase subunit B: gatB; aspartyl-tRNA(Asn)/glutamyl-tRNA(Gln) amidotransferase subunit C: gatC.
  Glycine => Glycyl-tRNA(Gly). ATP + Glycine + tRNA(Gly) <=> AMP + Diphosphate + Glycyl-tRNA(Gly) (R03654, EC 6.1.1.14). Catalysed by glycyl-tRNA synthetase alpha chain: glyQ (ACFWUL_07715); glycyl-tRNA synthetase beta chain: glyS (ACFWUL_07710).
  L-Histidine => L-Histidyl-tRNA(His). ATP + L-Histidine + tRNA(His) <=> AMP + Diphosphate + L-Histidyl-tRNA(His) (R03655, EC 6.1.1.21). Catalysed by histidyl-tRNA synthetase: hisS (ACFWUL_06250).
  L-Isoleucine => L-Isoleucyl-tRNA(Ile). ATP + L-Isoleucine + tRNA(Ile) <=> AMP + Diphosphate + L-Isoleucyl-tRNA(Ile) (R03656, EC 6.1.1.5). Catalysed by isoleucyl-tRNA synthetase: ileS (ACFWUL_10200).
  L-Leucine => L-Leucyl-tRNA. ATP + L-Leucine + tRNA(Leu) <=> AMP + Diphosphate + L-Leucyl-tRNA (R03657, EC 6.1.1.4). Catalysed by leucyl-tRNA synthetase: leuS (ACFWUL_06855).
  L-Lysine => L-Lysyl-tRNA. ATP + L-Lysine + tRNA(Lys) <=> AMP + Diphosphate + L-Lysyl-tRNA (R03658, EC 6.1.1.6). Catalysed by lysyl-tRNA synthetase, class II: lysS (ACFWUL_09215).
  L-Serine => L-Seryl-tRNA(Ser). ATP + L-Serine + tRNA(Ser) <=> AMP + Diphosphate + L-Seryl-tRNA(Ser) (R03662, EC 6.1.1.11). Catalysed by seryl-tRNA synthetase: serS (ACFWUL_04890).
  L-Threonine => L-Threonyl-tRNA(Thr). ATP + L-Threonine + tRNA(Thr) <=> AMP + Diphosphate + L-Threonyl-tRNA(Thr) (R03663, EC 6.1.1.3). Catalysed by threonyl-tRNA synthetase: thrS (ACFWUL_04270).
  L-Tryptophan => L-Tryptophanyl-tRNA(Trp). ATP + L-Tryptophan + tRNA(Trp) <=> AMP + Diphosphate + L-Tryptophanyl-tRNA(Trp) (R03664, EC 6.1.1.2). Catalysed by tryptophanyl-tRNA synthetase: trpS (ACFWUL_07280).
  L-Aspartate => L-Aspartyl-tRNA(Asp). tRNA(Asp) + L-Aspartate + ATP <=> L-Aspartyl-tRNA(Asp) + Diphosphate + AMP (R05577, EC 6.1.1.12). Catalysed by aspartyl-tRNA synthetase: aspS (ACFWUL_06245).
  L-Serine => L-Seryl-tRNA(Sec). ATP + L-Serine + tRNA(Sec) <=> AMP + Diphosphate + L-Seryl-tRNA(Sec) (R08218, EC 6.1.1.11). Catalysed by seryl-tRNA synthetase: serS.

Other genes on the map
  trnN (ACFWUL_02425): tRNA Asn [K14220]
  trnN (ACFWUL_07480): tRNA Asn [K14220]
  trnD (ACFWUL_02450): tRNA Asp [K14221]
  trnD (ACFWUL_03325): tRNA Asp [K14221]
  trnC (ACFWUL_03335): tRNA Cys [K14222]
  trnC (ACFWUL_09710): tRNA Cys [K14222]
  trnQ (ACFWUL_00415): tRNA Gln [K14223]
  trnQ (ACFWUL_02430): tRNA Gln [K14223]
  trnH (ACFWUL_00410): tRNA His [K14226]
  trnI (ACFWUL_01335): tRNA Ile [K14227]
  trnI (ACFWUL_02830): tRNA Ile [K14227]
  trnF (ACFWUL_02455): tRNA Phe [K14231]
  trnW (ACFWUL_10560): tRNA Trp [K14235]
  trnY (ACFWUL_08875): tRNA Tyr [K14236]
